# Phytohormone action > signalling peptides > NCRP (non-cysteine-rich-peptide) category > PSY-peptide activity > PSY precursor polypeptide

Organism: Beta vulgaris subsp. vulgaris
Source: MapMan bin assignment (MapMan store resource 534)

Genes assigned to this bin (6):
bv5_125400_nsyn, bv5_126950_kmuq, bv5_114650_hiep, bv3_051610_zttw, bv8_188070_oash, bv6_153740_tcnp

Identifier: 11.10.1.13.1
Parent bin: Phytohormone action > signalling peptides > NCRP (non-cysteine-rich-peptide) category > PSY-peptide activity
